Organism: Trochodendron aralioides
Source: MapMan bin assignment (PLAZA 5.0)

Membrane CF0 subcomplex (1):
TAR625G1529

Peripheral CF1 subcomplex (3):
TAR627G0435, TAR625G0523, TAR381G0896

Assembly (3):
TAR371G1040 TAR381G0871 TAR626G0153

MapMan bin: Photosynthesis > photophosphorylation > ATP synthase complex
Identifier: 1.1.9
Parent bin: Photosynthesis > photophosphorylation
Child terms with annotated genes: Photosynthesis > photophosphorylation > ATP synthase complex > membrane CF0 subcomplex (1); Photosynthesis > photophosphorylation > ATP synthase complex > peripheral CF1 subcomplex (3); Photosynthesis > photophosphorylation > ATP synthase complex > assembly (3)
